One subsystem of EMBL GEMs Legionella fairfieldensis ATCC 49588, a genome-scale metabolic model of Legionella fairfieldensis ATCC 49588: 16 reactions and 16 genes.
The model file names no subsystems; reactions are grouped by the subsystem or pathway that their identifiers have in BiGG, VMH, KEGG or MetaCyc, so a group may be only a fragment of its pathway.

- Ethanol + NADP+ <=> Acetaldehyde + H+ + NADPH in the cytosol. Alcohol dehydrogenase (ethanol, NADP) (EC 1.1.1.1, 1.1.1.184, 1.1.1.2), encoded by WP_028387787.1 or WP_028389612.1.
- D-Glycerate 2-phosphate <=> H2O + Phosphoenolpyruvate in the cytosol. Enolase (EC 4.2.1.11), encoded by WP_028388913.1.
- ADP + H+ + Phosphoenolpyruvate => ATP + Pyruvate in the cytosol. Pyruvate kinase (EC 2.7.1.40), encoded by WP_028387849.1.
- CoA + NAD+ + Pyruvate => Acetyl-CoA + CO2 + NADH in the cytosol. Pyruvate dehydrogenase (EC 2.3.1.12), encoded by WP_028387627.1 and WP_028387628.1 and WP_028387629.1.
- ATP + H2O + Pyruvate => AMP + 2 H+ + Phosphoenolpyruvate + Phosphate in the cytosol. Phosphoenolpyruvate synthase (EC 2.7.9.2), encoded by WP_028389081.1.
- Beta D glucose 6 phosphate <=> D-Fructose 6-phosphate in the cytosol. Glucose 6 phosphate isomerase (EC 5.3.1.9), no gene assigned.
- ATP + D-Fructose 6-phosphate => ADP + D-Fructose 1,6-bisphosphate + H+ in the cytosol. Phosphofructokinase (EC 2.7.1.11), encoded by WP_028388020.1.
- D-Fructose 1,6-bisphosphate <=> Dihydroxyacetone phosphate + Glyceraldehyde 3-phosphate in the cytosol. Fructose-bisphosphate aldolase (EC 4.1.2.13), no gene assigned.
- Dihydroxyacetone phosphate <=> Glyceraldehyde 3-phosphate in the cytosol. Triose-phosphate isomerase (EC 5.3.1.1), encoded by WP_028389090.1.
- Glyceraldehyde 3-phosphate + NAD+ + Phosphate <=> 3-Phospho-D-glyceroyl phosphate + H+ + NADH in the cytosol. Glyceraldehyde-3-phosphate dehydrogenase (EC 1.2.1.59), encoded by WP_028388734.1.
- 3-Phospho-D-glycerate + ATP <=> 3-Phospho-D-glyceroyl phosphate + ADP in the cytosol. Phosphoglycerate kinase (EC 2.7.2.3), encoded by WP_028388735.1 or WP_028389090.1.
- D-Glucose 6-phosphate <=> D-Fructose 6-phosphate in the cytosol. Glucose-6-phosphate isomerase (EC 5.3.1.9), encoded by WP_028387539.1.
- D-Glycerate 2-phosphate <=> 3-Phospho-D-glycerate in the cytosol. Phosphoglycerate mutase (EC 5.4.2.12), encoded by WP_028387709.1 or WP_028388317.1.
- Glycogen + Phosphate => D-Glucose 1-phosphate in the cytosol. Glycogen phosphorylase, no gene assigned.
- ATP + D-Glucose 1-phosphate + H+ => ADPglucose + Diphosphate in the cytosol. Glucose-1-phosphate adenylyltransferase (EC 2.7.7.27), encoded by WP_028387580.1.
- ADPglucose => ADP + Glycogen + H+ in the cytosol. Glycogen synthase (ADPGlc) (EC 2.4.1.21), no gene assigned.

Subsystem: Glycolysis / Gluconeogenesis